One subsystem of EMBL GEMs Labrenzia suaedae DSM 22153, a genome-scale metabolic model of Labrenzia suaedae DSM 22153: 3 reactions and 4 genes.
The model file names no subsystems; reactions are grouped by the subsystem or pathway that their identifiers have in BiGG, VMH, KEGG or MetaCyc, so a group may be only a fragment of its pathway.

1. D Fructose 1 phosphate D glyceraldehyde 3 phosphate lyase, EC 4.1.2.13
   D-Fructose 1-phosphate ⇌ Dihydroxyacetone phosphate + D-Glyceraldehyde  (cytosol)
   Genes: WP_073013599.1

2. Mannose 1 phosphate guanylyltransferase, EC 2.7.7.13
   GTP + H+ + D-Mannose 1-phosphate → GDP-D-mannose + Diphosphate  (cytosol)
   Genes: WP_073007672.1

3. D sorbitol dehydrogenase  D fructose producing, EC 1.1.1.15
   Nicotinamide adenine dinucleotide + D-Sorbitol → D-Fructose + H+ + Nicotinamide adenine dinucleotide - reduced  (cytosol)
   Genes: WP_073009165.1 or WP_073014571.1

Genes: WP_073013599.1, WP_073007672.1, WP_073009165.1, WP_073014571.1

Subsystem: Fructose and mannose metabolism